A KEGG organism pathway
Organism: Geovibrio thiophilus (Prokaryotes > Bacteria > Deferribacterota > Geovibrio)
Derived from the reference map by orthology, which does not show that the pathway is active here.

Genes:
* rpsB (EP073_00845): 30S ribosomal protein S2 [K02967]
* EP073_05030: 30S ribosomal protein S3 [K02982]
* EP073_05130: 30S ribosomal protein S4 [K02986]
* EP073_05085: 30S ribosomal protein S5 [K02988]
* rpsF (EP073_01755): 30S ribosomal protein S6 [K02990]
* EP073_04980: 30S ribosomal protein S7 [K02992]
* EP073_05070: 30S ribosomal protein S8 [K02994]
* EP073_12155: 30S ribosomal protein S9 [K02996]
* EP073_04995: 30S ribosomal protein S10 [K02946]
* EP073_05125: 30S ribosomal protein S11 [K02948]
* EP073_04975: 30S ribosomal protein S12 [K02950]
* EP073_05120: 30S ribosomal protein S13 [K02952]
* EP073_05065: type Z 30S ribosomal protein S14 [K02954]
* EP073_06605: 30S ribosomal protein S15 [K02956]
* EP073_12125: 30S ribosomal protein S16 [K02959]
* EP073_05045: 30S ribosomal protein S17 [K02961]
* rpsR (EP073_01745): 30S ribosomal protein S18 [K02963]
* EP073_05020: 30S ribosomal protein S19 [K02965]
* EP073_09450: 30S ribosomal protein S20 [K02968]
* rpsU (EP073_00135): 30S ribosomal protein S21 [K02970]
* EP073_04950: 50S ribosomal protein L1 [K02863]
* EP073_05015: 50S ribosomal protein L2 [K02886]
* EP073_05000: 50S ribosomal protein L3 [K02906]
* EP073_05005: 50S ribosomal protein L4 [K02926]
* EP073_05060: 50S ribosomal protein L5 [K02931]
* EP073_05075: 50S ribosomal protein L6 [K02933]
* EP073_04960: 50S ribosomal protein L7/L12 [K02935]
* EP073_00595: 50S ribosomal protein L9 [K02939]
* EP073_04955: 50S ribosomal protein L10 [K02864]
* rplK (EP073_04945): 50S ribosomal protein L11 [K02867]
* EP073_12150: 50S ribosomal protein L13 [K02871]
* EP073_05050: 50S ribosomal protein L14 [K02874]
* EP073_05090: 50S ribosomal protein L15 [K02876]
* EP073_05035: 50S ribosomal protein L16 [K02878]
* EP073_05140: 50S ribosomal protein L17 [K02879]
* EP073_05080: 50S ribosomal protein L18 [K02881]
* EP073_12145: 50S ribosomal protein L19 [K02884]
* EP073_10675: 50S ribosomal protein L20 [K02887]
* rplU (EP073_02140): 50S ribosomal protein L21 [K02888]
* EP073_05025: 50S ribosomal protein L22 [K02890]
* EP073_05010: 50S ribosomal protein L23 [K02892]
* EP073_05055: 50S ribosomal protein L24 [K02895]
* EP073_02145: 50S ribosomal protein L27 [K02899]
* rpmB (EP073_12605): 50S ribosomal protein L28 [K02902]
* EP073_05040: 50S ribosomal protein L29 [K02904]
* EP073_11715: 50S ribosomal protein L31 [K02909]
* EP073_00345: 50S ribosomal protein L32 [K02911]
* rpmG (EP073_04925): 50S ribosomal protein L33 [K02913]
* EP073_02135: 50S ribosomal protein L34 [K02914]
* EP073_10680: 50S ribosomal protein L35 [K02916]
* EP073_05115: 50S ribosomal protein L36 [K02919]
* EP073_10620: 16S ribosomal RNA [K01977]
* rrf (EP073_10600): 5S ribosomal RNA [K01985]

Name of this pathway: Ribosome - Geovibrio thiophilus
KEGG pathway gtl03010
Class: Genetic Information Processing > Translation
